# Folate transport and metabolism - Pollicipes pollicipes (gooseneck barnacle)
KEGG pathway ppoi04981
Organism: Pollicipes pollicipes (gooseneck barnacle) (Eukaryotes > Animals > other Arthropods > Crustaceans)
The steps and any description are KEGG's general ones. This genome's genes are matched to them by orthology.
Class: Organismal Systems > Digestive system

Genes
- 119103483: putative dihydrofolate reductase isoform X1 [K00287; EC 1.5.1.3]
- 119103498: putative dihydrofolate reductase [K00287; EC 1.5.1.3]
- 119103783: putative dihydrofolate reductase isoform X1 [K00287; EC 1.5.1.3]
- pug (119093705): C-1-tetrahydrofolate synthase, cytoplasmic-like isoform X1 [K00288; EC 1.5.1.5, 3.5.4.9, 6.3.4.3]
- 119094102: LOW QUALITY PROTEIN: C-1-tetrahydrofolate synthase, cytoplasmic-like [K00288; EC 1.5.1.5, 3.5.4.9, 6.3.4.3]
- 119090929: betaine--homocysteine S-methyltransferase 1-like [K00544; EC 2.1.1.5]
- 119094136: betaine--homocysteine S-methyltransferase 1-like [K00544; EC 2.1.1.5]
- 119096867: betaine--homocysteine S-methyltransferase 1-like [K00544; EC 2.1.1.5]
- 119090629: homocysteine S-methyltransferase YbgG-like isoform X1 [K00547; EC 2.1.1.10]
- 119095392: LOW QUALITY PROTEIN: serine hydroxymethyltransferase, cytosolic-like [K00600; EC 2.1.2.1]
- 119095400: serine hydroxymethyltransferase, cytosolic-like [K00600; EC 2.1.2.1]
- 119102210: serine hydroxymethyltransferase, mitochondrial-like isoform X1 [K00600; EC 2.1.2.1]
- 119102641: serine hydroxymethyltransferase, mitochondrial-like [K00600; EC 2.1.2.1]
- 119103725: folylpolyglutamate synthase, mitochondrial-like [K01930; EC 6.3.2.17]
- Mthfs (119101089): 5-formyltetrahydrofolate cyclo-ligase-like [K01934; EC 6.3.3.2]
- MRP (119107291): multidrug resistance-associated protein 1-like isoform X1 [K05665; EC 7.6.2.3]
- 119112686: LOW QUALITY PROTEIN: multidrug resistance-associated protein 5-like [K05668]
- 119110223: folate receptor beta-like [K13649]
- 119099211: N-acetylated-alpha-linked acidic dipeptidase 2-like [K14592; EC 3.4.17.21]
